Alternate Carbon Metabolism in Azotobacter vinelandii CA
Subsystem of EMBL GEMs Azotobacter vinelandii CA, a genome-scale metabolic model of Azotobacter vinelandii CA. It holds 107 reactions and 93 genes.
The model file names no subsystems; reactions are grouped by the subsystem or pathway that their identifiers have in BiGG, VMH, KEGG or MetaCyc, so a group may be only a fragment of its pathway.

1. S-Propane-1,2-diol facilitated transport
   (S)-Propane-1,2-diol [extracellular space] <-> (S)-Propane-1,2-diol [cytosol]

2. Lacaldehyde reductase (S-propane-1,2-diol forming), EC 1.1.1.77
   H+ + L-Lactaldehyde + Nicotinamide adenine dinucleotide - reduced <-> (S)-Propane-1,2-diol + Nicotinamide adenine dinucleotide  (cytosol)
   Genes: ACZ5DL_RS17190 [WP_012700026_1]

3. 2-dehydro-D-gluconate reductase (NADH)
   H+ + Nicotinamide adenine dinucleotide - reduced + 2-Dehydro-D-gluconate -> D-Gluconate + Nicotinamide adenine dinucleotide  (cytosol)
   Genes: ACZ5DL_RS21135 [WP_012699207_1] or ACZ5DL_RS09345 [WP_012701606_1]

4. 5-dehydro-D-gluconate reductase, EC 1.1.1.69
   5-Dehydro-D-gluconate + H+ + Nicotinamide adenine dinucleotide phosphate - reduced <-> D-Gluconate + Nicotinamide adenine dinucleotide phosphate  (cytosol)
   Genes: ACZ5DL_RS01615 [WP_012703143_1]

5. Gluconokinase, EC 2.7.1.12
   ATP + D-Gluconate -> 6-Phospho-D-gluconate + ADP + H+  (cytosol)
   Genes: ACZ5DL_RS10915 [WP_012701295_1]

6. 2-dehydro-D-gluconate reductase (NADPH), EC 1.1.1.215
   H+ + Nicotinamide adenine dinucleotide phosphate - reduced + 2-Dehydro-D-gluconate -> D-Gluconate + Nicotinamide adenine dinucleotide phosphate  (cytosol)
   Genes: ACZ5DL_RS21135 [WP_012699207_1] or ACZ5DL_RS09345 [WP_012701606_1]

7. 2hh24dd hydratase
   H2O + 2-Hydroxyhepta-2-4-dienedioate -> 2,4-Dihydroxyhept-2-enedioate  (cytosol)
   Genes: dmpH [WP_012699534_1]

8. 2,4-dihydroxyhept-2-ene-1,7-dioic acid aldolase, EC 4.1.2.52
   2,4-Dihydroxyhept-2-enedioate -> Pyruvate + Succinic semialdehyde  (cytosol)
   Genes: hpaI [WP_012703127_1] or (ACZ5DL_RS19260 [WP_012699600_1] and hpaI [WP_012703127_1])

9. 2-dehydro-3-deoxy-6-phosphogalactonate aldolase, EC 4.1.2.55
   2-Dehydro-3-deoxy-D-galactonate 6-phosphate <-> Glyceraldehyde 3-phosphate + Pyruvate  (cytosol)
   Genes: ACZ5DL_RS24140 [WP_012703565_1]

10. Methylisocitrate lyase, EC 4.1.3.30
   Methylisocitrate <-> Pyruvate + Succinate  (cytosol)
   Genes: ACZ5DL_RS14175 [WP_012700628_1] or prpB [WP_012700907_1]

11. Propanoyl-CoA: succinate CoA-transferase, EC 2.8.3.1
   Propanoyl-CoA + Succinate -> Propionate (n-C3:0) + Succinyl-CoA  (cytosol)
   Genes: scpC [WP_012700495_1]

12. Propionate kinase, EC 2.7.2.15
   ADP + Propanoyl phosphate <-> ATP + Propionate (n-C3:0)  (cytosol)
   Genes: ACZ5DL_RS07445 [WP_012701985_1] or otsB [WP_012702732_1] or ACZ5DL_RS02920 [WP_012702891_1]

13. 3-hydroxycinnamate hydroxylase, EC 1.14.13.127
   3-hydroxycinnamic acid + H+ + Nicotinamide adenine dinucleotide - reduced + O2 -> 2,3-dihydroxicinnamic acid + H2O + Nicotinamide adenine dinucleotide  (cytosol)

14. 2,3-dihydroxycinnamate 1,2-dioxygenase, EC 1.13.11.16
   2,3-dihydroxicinnamic acid + O2 -> H+ + 2-hydroxy-6-ketononatrienedioate  (cytosol)
   Genes: ACZ5DL_RS16630 [WP_012700136_1]

15. 2-hydroxy-6-ketononotrienedioate hydrolase, EC 3.7.1.14
   H2O + 2-hydroxy-6-ketononatrienedioate -> Fumarate + H+ + 2-Oxopent-4-enoate  (cytosol)
   Genes: ACZ5DL_RS16615 [WP_012700139_1]

16. 2-oxopent-4-enoate hydratase, EC 4.2.1.80
   H2O + 2-Oxopent-4-enoate -> 4-Hydroxy-2-oxopentanoate  (cytosol)
   Genes: dmpH [WP_012699534_1] or mhpD [WP_012700142_1] or dmpE [WP_012701612_1]

17. 4-hydroxy-2-oxopentanoate aldolase, EC 4.1.3.39
   4-Hydroxy-2-oxopentanoate -> Acetaldehyde + Pyruvate  (cytosol)
   Genes: dmpG [WP_012699540_1] or dmpG [WP_012700144_1] or dmpG [WP_012702707_1]

18. Aldehyde dehydrogenase (acetaldehyde, NAD), EC 1.2.1.5
   Acetaldehyde + H2O + Nicotinamide adenine dinucleotide -> Acetate + 2 H+ + Nicotinamide adenine dinucleotide - reduced  (cytosol)
   Genes: exaC [WP_012699470_1] or ACZ5DL_RS10960 [WP_012701285_1] or ACZ5DL_RS00405 [WP_012703387_1]

19. Aldehyde dehydrogenase (acetaldehyde, NADP), EC 1.2.1.5
   Acetaldehyde + H2O + Nicotinamide adenine dinucleotide phosphate -> Acetate + 2 H+ + Nicotinamide adenine dinucleotide phosphate - reduced  (cytosol)
   Genes: ACZ5DL_RS15010 [WP_012700465_1]

20. Arabinose-5-phosphate isomerase, EC 5.3.1.13
   D-Ribulose 5-phosphate <-> D-Arabinose 5-phosphate  (cytosol)
   Genes: ACZ5DL_RS17680 [WP_041807000_1]

21. Alpha-amylase (periplasm)
   1,4-alpha-D-glucan -> Maltohexaose  (periplasm)

22. N-acetylmuramate 6-phosphate hydrolase, EC 4.2.1.126
   N-acetylmuramate 6-phosphate + H2O -> N-Acetyl-D-glucosamine 6-phosphate + D-Lactate  (cytosol)

23. Alcohol dehydrogenase (glycerol), EC 1.1.1.72
   D-Glyceraldehyde + H+ + Nicotinamide adenine dinucleotide - reduced <-> Glycerol + Nicotinamide adenine dinucleotide  (cytosol)
   Genes: ACZ5DL_RS17190 [WP_012700026_1] or ACZ5DL_RS05420 [WP_012702390_1]

24. Glycerol dehydrogenase, EC 1.1.1.6
   Glycerol + Nicotinamide adenine dinucleotide -> Dihydroxyacetone + H+ + Nicotinamide adenine dinucleotide - reduced  (cytosol)
   Genes: ACZ5DL_RS04840 [WP_012702512_1]

25. Glycerol kinase, EC 2.7.1.30
   ATP + Glycerol -> ADP + Glycerol 3-phosphate + H+  (cytosol)
   Genes: glpK [WP_012703050_1]

26. Glycerol-3-phosphate dehydrogenase (NADP), EC 1.1.1.94
   Glycerol 3-phosphate + Nicotinamide adenine dinucleotide phosphate <-> Dihydroxyacetone phosphate + H+ + Nicotinamide adenine dinucleotide phosphate - reduced  (cytosol)
   Genes: ACZ5DL_RS10065 [WP_012701459_1]

27. Alkaline phosphatase, EC 3.1.3.2
   Dihydroxyacetone phosphate + H2O -> Dihydroxyacetone + Phosphate  (cytosol)
   Genes: ACZ5DL_RS07805 [WP_012701912_1]

28. Alcohol dehydrogenase (butanol), EC 1.1.1, 1.1.1.-
   Nicotinamide adenine dinucleotide + Butanol <-> Butanal + H+ + Nicotinamide adenine dinucleotide - reduced  (cytosol)
   Genes: ACZ5DL_RS17190 [WP_012700026_1]

29. Aldehyde dehydrogenase (propanal, NADP)
   H2O + Nicotinamide adenine dinucleotide phosphate + Propanal -> 2 H+ + Nicotinamide adenine dinucleotide phosphate - reduced + Propionate (n-C3:0)  (cytosol)
   Genes: ACZ5DL_RS15010 [WP_012700465_1]

30. L-fucose isomerase, EC 5.3.1.3
   D Arabinose <-> D-Ribulose  (cytosol)
   Genes: mutS [WP_012702379_1]

31. L-arabinose isomerase, EC 5.3.1.4
   L-Arabinose <-> L-Ribulose  (cytosol)

32. L-ribulokinase (L-ribulose), EC 2.7.1.16
   ATP + L-Ribulose -> ADP + H+ + L-Ribulose 5-phosphate  (cytosol)

33. L-ribulose-phosphate 4-epimerase, EC 5.1.3.4
   L-Ribulose 5-phosphate <-> D-Xylulose 5-phosphate  (cytosol)
   Genes: ACZ5DL_RS02950 [WP_012702885_1]

34. 3,5-cyclic-nucleotide phosphodiesterase
   H2O + Cyclic diguanosine monophosphate -> H+ + 5-Phosphoguanylyl(3->5)guanosine  (cytosol)
   Genes: WP_012699056.1 or ACZ5DL_RS18250 [WP_012699810_1] or ACZ5DL_RS15190 [WP_012700425_1] or ACZ5DL_RS11345 [WP_012701201_1] or WP_012701346.1 or ACZ5DL_RS00465 [WP_012703375_1] or ACZ5DL_RS24455 [WP_012703505_1]

35. Cytidine hydrolase, EC 3.2.2.8
   Cytidine + H2O -> Cytosine + D-Ribose  (cytosol)

36. Ribokinase, EC 2.7.1.15
   ATP + D-Ribose -> ADP + H+ + Alpha-D-Ribose 5-phosphate  (cytosol)

37. D(-)-tartrate dehydratase, EC 4.2.1.81
   D-tartrate -> H2O + Oxaloacetate  (cytosol)
   Genes: queD [WP_012701419_1]

38. 2-methylcitrate synthase, EC 2.3.3.5
   H2O + Oxaloacetate + Propanoyl-CoA -> 2-Methylcitrate + Coenzyme A + H+  (cytosol)
   Genes: prpC [WP_012700908_1]

39. 2-methylcitrate dehydratase, EC 4.2.1.79
   2-Methylcitrate -> Cis-2-Methylaconitate + H2O  (cytosol)

40. 2-methylisocitrate dehydratase, EC 4.2.1.99
   Cis-2-Methylaconitate + H2O <-> Methylisocitrate  (cytosol)
   Genes: acnA [WP_012700620_1] or acnD [WP_012700909_1]

41. Beta-fructofuranosidase, EC 3.2.1.26
   H2O + Sucrose 6-phosphate -> D-Fructose + D-Glucose 6-phosphate  (cytosol)
   Genes: ACZ5DL_RS23920 [WP_012703609_1]

42. Hexokinase (D-fructose:ATP), EC 2.7.1.4
   ATP + D-Fructose -> ADP + D-Fructose 6-phosphate + H+  (cytosol)
   Genes: ACZ5DL_RS15890 [WP_012700284_1] or ACZ5DL_RS15355 [WP_012700390_1]

43. Mannose-6-phosphate isomerase, EC 5.3.1.8
   D-Mannose 6-phosphate <-> D-Fructose 6-phosphate  (cytosol)
   Genes: ACZ5DL_RS15530 [WP_012700352_1]

44. Phosphoglucomutase, EC 5.4.2.5
   D-Glucose 1-phosphate <-> D-Glucose 6-phosphate  (cytosol)
   Genes: ACZ5DL_RS18315 [WP_012699796_1]

45. Alpha,alpha-trehalose-phosphate synthase (UDP-forming), EC 2.4.1.15
   D-Glucose 6-phosphate + UDPglucose -> H+ + Alpha,alpha'-Trehalose 6-phosphate + UDP  (cytosol)
   Genes: otsA [WP_012702731_1]

46. Trehalose-6-phosphate hydrolase, EC 3.2.1.93
   H2O + Alpha,alpha'-Trehalose 6-phosphate -> D-Glucose 6-phosphate + D-Glucose  (cytosol)
   Genes: WP_012699503.1

47. Trehalose-phosphatase, EC 3.1.3.12
   H2O + Alpha,alpha'-Trehalose 6-phosphate -> Phosphate + Trehalose  (cytosol)
   Genes: ACZ5DL_RS07445 [WP_012701985_1] or otsA [WP_012702731_1] or otsB [WP_012702732_1]

48. Maltose trehalose isomerase, EC 5.4.99.16
   Trehalose <-> Maltose  (cytosol)
   Genes: treS [WP_012701360_1]

49. Amylomaltase (maltotriose), EC 2.4.1.25
   Maltose + Maltotriose -> D-Glucose + Maltotetraose  (cytosol)
   Genes: malQ [WP_012701066_1]

50. Amylomaltase (maltotetraose), EC 2.4.1.25
   Maltose + Maltotetraose -> D-Glucose + Maltopentaose  (cytosol)
   Genes: malQ [WP_012701066_1]

51. Amylomaltase (maltopentaose), EC 2.4.1.25
   Maltose + Maltopentaose -> D-Glucose + Maltohexaose  (cytosol)
   Genes: malQ [WP_012701066_1]

52. Amylomaltase (maltohexaose), EC 2.4.1.25
   Maltose + Maltohexaose -> D-Glucose + Maltoheptaose  (cytosol)
   Genes: malQ [WP_012701066_1]

53. Maltodextrin glucosidase (maltoheptaose), EC 3.2.1.20
   H2O + Maltoheptaose -> D-Glucose + Maltohexaose  (cytosol)
   Genes: WP_012699503.1

54. Maltodextrin glucosidase (maltohexaose), EC 3.2.1.20
   H2O + Maltohexaose -> D-Glucose + Maltopentaose  (cytosol)
   Genes: WP_012699503.1

55. Maltodextrin glucosidase (maltopentaose), EC 3.2.1.74
   H2O + Maltopentaose -> D-Glucose + Maltotetraose  (cytosol)
   Genes: WP_012699503.1

56. Maltodextrin glucosidase (maltotetraose)
   H2O + Maltotetraose -> D-Glucose + Maltotriose  (cytosol)
   Genes: WP_012699503.1

57. Maltodextrin glucosidase (maltotriose), EC 3.2.1.20
   H2O + Maltotriose -> D-Glucose + Maltose  (cytosol)
   Genes: WP_012699503.1

58. Maltooligosyltrehalose synthase (maltotetraose)
   Maltotetraose -> Maltosyltrehalose  (cytosol)
   Genes: ACZ5DL_RS12015 [WP_012701065_1]

59. Maltooligosyltrehalose trehalohydrolase (maltosyltrehalose)
   H2O + Maltosyltrehalose -> Maltose + Trehalose  (cytosol)
   Genes: treZ [WP_012701067_1]

60. Maltooligosyltrehalose synthase (maltopentaose)
   Maltopentaose -> Maltotriosyltrehalose  (cytosol)
   Genes: ACZ5DL_RS12015 [WP_012701065_1]

61. Maltooligosyltrehalose trehalohydrolase (maltotriosyltrehalose)
   H2O + Maltotriosyltrehalose -> Maltotriose + Trehalose  (cytosol)
   Genes: treZ [WP_012701067_1]

62. Maltooligosyltrehalose synthase (maltohexaose)
   Maltohexaose -> Maltotetraosyltrehalose  (cytosol)
   Genes: ACZ5DL_RS12015 [WP_012701065_1]

63. Maltooligosyltrehalose trehalohydrolase (maltotetraosyltrehalose)
   H2O + Maltotetraosyltrehalose -> Maltotetraose + Trehalose  (cytosol)
   Genes: treZ [WP_012701067_1]

64. Maltooligosyltrehalose synthase (maltoheptaose)
   Maltoheptaose -> Maltopentaosyltrehalose  (cytosol)
   Genes: ACZ5DL_RS12015 [WP_012701065_1]

65. Maltooligosyltrehalose trehalohydrolase (maltopentaosyltrehalose)
   H2O + Maltopentaosyltrehalose -> Maltopentaose + Trehalose  (cytosol)
   Genes: treZ [WP_012701067_1]

66. Fructose-1-phosphate kinase, EC 2.7.1.56
   ATP + D-Fructose 1-phosphate -> ADP + D-Fructose 1,6-bisphosphate + H+  (cytosol)
   Genes: pfkB [WP_012699867_1]

67. Galactarate dehydratase, EC 4.2.1.42
   D-Galactarate -> 5-Dehydro-4-deoxy-D-glucarate + H2O  (cytosol)
   Genes: garD [WP_012699206_1]

68. 5-dehydro-4-deoxyglucarate aldolase, EC 4.1.2.20
   5-Dehydro-4-deoxy-D-glucarate -> 2-Hydroxy-3-oxopropanoate + Pyruvate  (cytosol)
   Genes: ACZ5DL_RS19260 [WP_012699600_1]

69. Hydroxypyruvate isomerase, EC 5.3.1.22
   Hydroxypyruvate <-> 2-Hydroxy-3-oxopropanoate  (cytosol)
   Genes: ACZ5DL_RS14335 [WP_012700599_1] or ACZ5DL_RS08915 [WP_012701691_1] or hyi [WP_012702829_1]

70. Tartronate semialdehyde reductase, EC 1.1.1.60
   2-Hydroxy-3-oxopropanoate + H+ + Nicotinamide adenine dinucleotide - reduced <-> (R)-Glycerate + Nicotinamide adenine dinucleotide  (cytosol)
   Genes: ACZ5DL_RS03200 [WP_012702830_1]

71. Galactonate dehydratase, EC 4.2.1.6
   D-Galactonate -> 2-Dehydro-3-deoxy-D-galactonate + H2O  (cytosol)
   Genes: dgoD [WP_012703564_1] or ACZ5DL_RS24140 [WP_012703565_1]

72. 2-dehydro-3-deoxygalactonokinase, EC 2.7.1.58
   2-Dehydro-3-deoxy-D-galactonate + ATP -> 2-Dehydro-3-deoxy-D-galactonate 6-phosphate + ADP + H+  (cytosol)
   Genes: ACZ5DL_RS24135 [WP_012703566_1]

73. A-galactosidase (melibiose), EC 3.2.1.22
   H2O + Melibiose -> D-Galactose + D-Glucose  (cytosol)
   Genes: ACZ5DL_RS24100 [WP_012703572_1] or melA [WP_012703573_1]

74. Galactokinase, EC 2.7.1.6
   ATP + D-Galactose <-> ADP + Alpha-D-Galactose 1-phosphate + H+  (cytosol)

75. Glucuronate isomerase (D-glucuronate), EC 5.3.1.12
   D-Glucuronate <-> D-Fructuronate  (cytosol)

76. Mannonate oxidoreductase, EC 1.1.1.57
   D-Mannonate + Nicotinamide adenine dinucleotide <-> D-Fructuronate + H+ + Nicotinamide adenine dinucleotide - reduced  (cytosol)
   Genes: ACZ5DL_RS10890 [WP_012701298_1]

77. 3-hydroxyadipyl-CoA dehydrogenase (NAD+), EC 1.1.1.35
   (3S)-3-Hydroxyadipyl-CoA + Nicotinamide adenine dinucleotide <-> H+ + Nicotinamide adenine dinucleotide - reduced + 3-Oxoadipyl-CoA  (cytosol)
   Genes: WP_081434898.1

78. Hydroxypyruvate reductase (NADH), EC 1.1.1.81
   H+ + Hydroxypyruvate + Nicotinamide adenine dinucleotide - reduced -> (R)-Glycerate + Nicotinamide adenine dinucleotide  (cytosol)
   Genes: ACZ5DL_RS21135 [WP_012699207_1] or ACZ5DL_RS20310 [WP_012699376_1] or ACZ5DL_RS09345 [WP_012701606_1] or ACZ5DL_RS04950 [WP_012702489_1] or ACZ5DL_RS04285 [WP_012702629_1]

79. Hydroxypyruvate reductase (NADPH), EC 1.1.1.81
   H+ + Hydroxypyruvate + Nicotinamide adenine dinucleotide phosphate - reduced -> (R)-Glycerate + Nicotinamide adenine dinucleotide phosphate  (cytosol)
   Genes: ACZ5DL_RS21135 [WP_012699207_1] or ACZ5DL_RS09345 [WP_012701606_1]

80. Ketoinositol reductase
   Myo-Inositol + Nicotinamide adenine dinucleotide phosphate <-> H+ + Nicotinamide adenine dinucleotide phosphate - reduced + 2-Inosose  (cytosol)
   Genes: iolG [WP_050764345_1]

81. Lactaldehyde dehydrogenase, EC 1.2.1.22
   H2O + L-Lactaldehyde + Nicotinamide adenine dinucleotide -> 2 H+ + L-Lactate + Nicotinamide adenine dinucleotide - reduced  (cytosol)
   Genes: aldA [WP_012699588_1] or ACZ5DL_RS05420 [WP_012702390_1]

82. D-mannonate hydrolyase, EC 4.2.1.8
   D-Mannonate -> 2-Dehydro-3-deoxy-D-gluconate + H2O  (cytosol)

83. Phosphoglycolate phosphatase, EC 3.1.3.18
   2-Phosphoglycolate + H2O -> Glycolate + Phosphate  (cytosol)
   Genes: ACZ5DL_RS18315 [WP_012699796_1] or WP_012700119.1 or mupP [WP_012700206_1] or WP_012703133.1

84. Glycolate oxidase
   Glycolate + Ubiquinone-8 -> Glyoxylate + Ubiquinol-8  (cytosol)
   Genes: (glcE [WP_012702821_1] and glcD [WP_012702822_1]) or (glcF [WP_012702820_1] and glcE [WP_012702821_1] and glcD [WP_012702822_1])

85. Glycolate oxidase
   Glycolate + Menaquinone 8 -> Glyoxylate + Menaquinol 8  (cytosol)
   Genes: (glcE [WP_012702821_1] and glcD [WP_012702822_1]) or (glcF [WP_012702820_1] and glcE [WP_012702821_1] and glcD [WP_012702822_1])

86. Glycolate oxidase
   2-Demethylmenaquinone 8 + Glycolate -> 2-Demethylmenaquinol 8 + Glyoxylate  (cytosol)
   Genes: (glcE [WP_012702821_1] and glcD [WP_012702822_1]) or (glcF [WP_012702820_1] and glcE [WP_012702821_1] and glcD [WP_012702822_1])

87. Phosphomannomutase, EC 5.4.2.8
   D-Mannose 1-phosphate <-> D-Mannose 6-phosphate  (cytosol)
   Genes: WP_012698979.1

88. Phenylpropanoate Dioxygenase, EC 1.14.12.19
   H+ + Nicotinamide adenine dinucleotide - reduced + O2 + Phenylpropanoate -> Cis-3-(3-carboxyethyl)-3,5-cyclohexadiene-1,2-diol + Nicotinamide adenine dinucleotide  (cytosol)

89. 2,3-dihydroxyphenylpropionate dehydrogenase, EC 1.3.1.87
   Cis-3-(3-carboxyethyl)-3,5-cyclohexadiene-1,2-diol + Nicotinamide adenine dinucleotide -> 3-(2,3-Dihydroxyphenyl)propanoate + H+ + Nicotinamide adenine dinucleotide - reduced  (cytosol)
   Genes: hcaB [WP_012702712_1]

90. 2,3-dihydroxypheylpropionate 1,2-dioxygenase, EC 1.13.11.16
   3-(2,3-Dihydroxyphenyl)propanoate + O2 -> H+ + 2-Hydroxy-6-oxonona-2,4-diene-1,9-dioate  (cytosol)
   Genes: ACZ5DL_RS16630 [WP_012700136_1]

91. 2-hydroxy-6-ketonona-2,4-dienedioic acid hydrolase, EC 3.7.1.14
   H2O + 2-Hydroxy-6-oxonona-2,4-diene-1,9-dioate -> H+ + 2-Oxopent-4-enoate + Succinate  (cytosol)
   Genes: ACZ5DL_RS16615 [WP_012700139_1]

92. Phosphate acetyltransferase, EC 2.3.1.8
   Phosphate + Propanoyl-CoA -> Coenzyme A + Propanoyl phosphate  (cytosol)

93. Ribose 1-phosphokinase
   ATP + Alpha-D-Ribose 1-phosphate -> ADP + H+ + D-Ribose 1,5-bisphosphate  (cytosol)

94. Ribose-1,5-bisphosphokinase, EC 2.7.4.23
   ATP + D-Ribose 1,5-bisphosphate -> ADP + 5-Phospho-alpha-D-ribose 1-diphosphate  (cytosol)
   Genes: phnN [WP_012699453_1]

95. Sucrose hydrolyzing enzyme, EC 3.2.1.48
   H2O + Sucrose -> D-Fructose + D-Glucose  (cytosol)
   Genes: WP_012699503.1 or ACZ5DL_RS23920 [WP_012703609_1]

96. L(+)-tartrate dehydratase, EC 4.2.1.32
   L-tartrate -> H2O + Oxaloacetate  (cytosol)
   Genes: ttdB [WP_012701668_1] and ttdA [WP_072432899_1]

97. Taurine dioxygenase, EC 1.14.11.17
   2-Oxoglutarate + O2 + Taurine -> Aminoacetaldehyde + CO2 + H+ + Sulfite + Succinate  (cytosol)
   Genes: ACZ5DL_RS13355 [WP_012700786_1] or ACZ5DL_RS13190 [WP_012700822_1] or ACZ5DL_RS13165 [WP_012700828_1] or ACZ5DL_RS09160 [WP_041807264_1]

98. UDPglucose 4-epimerase, EC 5.1.3.2
   UDPglucose <-> UDPgalactose  (cytosol)
   Genes: ACZ5DL_RS20505 [WP_012699334_1] or WP_012702958.1

99. 3-methyl-2-oxopentanoate dehydrogenase (ferredoxin)
   (S)-3-Methyl-2-oxopentanoate + Coenzyme A + Ferredoxin (oxidized form 4:2) <-> CO2 + H+ + 2-Methylbutanoyl-CoA + Ferredoxin (reduced form 4:2)  (cytosol)

100. Xylose isomerase, EC 5.3.1.5
   D-Xylose <-> D-Xylulose  (cytosol)

101. Xylulokinase, EC 2.7.1.17
   ATP + D-Xylulose -> ADP + H+ + D-Xylulose 5-phosphate  (cytosol)
   Genes: xylB [WP_012701296_1]

102. Formyl-CoA Transferase, EC 2.8.3.16
   Formyl-CoA + Oxalate <-> Formate + Oxalyl-CoA  (cytosol)
   Genes: ACZ5DL_RS11490 [WP_041807200_1]

103. Oxalyl-CoA decarboxylase, EC 4.1.1.8
   H+ + Oxalyl-CoA -> CO2 + Formyl-CoA  (cytosol)

104. Gamma-glutamyl-gamma aminobutyric acid dehydrogenase, EC 1.2.1.-
   Gamma-glutamyl-gamma-butyraldehyde + H2O + Nicotinamide adenine dinucleotide phosphate <-> Gamma-glutamyl-gamma aminobutyric acid + 2 H+ + Nicotinamide adenine dinucleotide phosphate - reduced  (cytosol)

105. Gamma-glutamyl-gamma-aminobutyric acid hydrolase, EC 3.5.1.94
   Gamma-glutamyl-gamma aminobutyric acid + H2O -> 4-Aminobutanoate + L-Glutamate  (cytosol)
   Genes: ACZ5DL_RS00590 [WP_012703349_1]

106. Gamma glutamyl putrescine synthase, EC 6.3.1.11
   ATP + L-Glutamate + Putrescine -> ADP + Gamma-glutamyl-putrescine + H+ + Phosphate  (cytosol)
   Genes: ACZ5DL_RS00585 [WP_012703350_1]

107. Gamma glutamyl putrescine oxidase
   Gamma-glutamyl-putrescine + H2O + O2 -> Gamma-glutamyl-gamma-butyraldehyde + Hydrogen peroxide + Ammonium  (cytosol)
   Genes: ACZ5DL_RS14065 [WP_012700651_1]

Genes: ACZ5DL_RS21135, ACZ5DL_RS09345, dmpH, ACZ5DL_RS01615, ACZ5DL_RS17680, ACZ5DL_RS17190, ACZ5DL_RS05420, exaC, ACZ5DL_RS10960, ACZ5DL_RS00405, ACZ5DL_RS15010, ACZ5DL_RS07805, malQ, mutS, WP_012699056.1, ACZ5DL_RS18250, ACZ5DL_RS15190, ACZ5DL_RS11345, WP_012701346.1, ACZ5DL_RS00465, ACZ5DL_RS24455, ACZ5DL_RS24135, ACZ5DL_RS24140, ACZ5DL_RS16630, hpaI, ACZ5DL_RS19260, hcaB, queD, ACZ5DL_RS23920, ACZ5DL_RS11490, pfkB, ACZ5DL_RS10065, garD, dgoD, ACZ5DL_RS24100, melA, ACZ5DL_RS00590, ACZ5DL_RS14065, ACZ5DL_RS00585, ACZ5DL_RS04840, glcE, glcD, glcF, glpK, ACZ5DL_RS10915, WP_081434898.1, ACZ5DL_RS15890, ACZ5DL_RS15355, ACZ5DL_RS16615, dmpG, ACZ5DL_RS14335, ACZ5DL_RS08915, hyi, ACZ5DL_RS20310, ACZ5DL_RS04950, ACZ5DL_RS04285, iolG, aldA, ACZ5DL_RS15530, ACZ5DL_RS10890, ACZ5DL_RS14175, prpB, prpC, acnA, acnD, WP_012699503.1, treZ, ACZ5DL_RS12015, treS, mhpD, dmpE, ACZ5DL_RS18315, WP_012700119.1, mupP, WP_012703133.1, WP_012698979.1, ACZ5DL_RS07445, otsB, ACZ5DL_RS02920, scpC, phnN, ACZ5DL_RS02950, ttdB, ttdA, ACZ5DL_RS13355, ACZ5DL_RS13190, ACZ5DL_RS13165, ACZ5DL_RS09160, otsA, ACZ5DL_RS03200, ACZ5DL_RS20505, WP_012702958.1, xylB